# Protein biosynthesis > ribosome biogenesis > small ribosomal subunit (SSU) > SSU processome > pre-40S ribosomal subunit nuclear export > protein kinase (RIO2)

Organism: Utricularia gibba
Source: MapMan bin assignment (PLAZA 5.0)

Genes assigned to this bin (1):
- unitig_62.g23773

Identifier: 17.1.3.2.2.3
Parent bin: Protein biosynthesis > ribosome biogenesis > small ribosomal subunit (SSU) > SSU processome > pre-40S ribosomal subunit nuclear export
